A KEGG organism pathway
Organism: Vigna radiata (mung bean) (Eukaryotes > Plants > Eudicots > Pea family)
Projected from a reference pathway through KEGG orthologs, so not all of it need apply to this organism.

[Reactions]
Lactosylceramide => Globotriaosylceramide. UDP-D-galactose + Lactosylceramide <=> UDP + Globotriaosylceramide (R05960, EC 2.4.1.228). Catalysed by lactosylceramide 4-alpha-galactosyltransferase: 106770172, 106775580.
Globotriaosylceramide => Lactosylceramide. H2O + Globotriaosylceramide <=> D-Galactose + Lactosylceramide (R05961, EC 3.2.1.22). Catalysed by alpha-galactosidase: 106759200, 106762471, 106769890.
Globoside => Globotriaosylceramide. H2O + Globoside <=> N-Acetyl-D-galactosamine + Globotriaosylceramide (R05963, EC 3.2.1.52). Catalysed by hexosaminidase: 106759380, 106759878, 106760571, 106770777.
Globoside => IV4-alpha-Gal-Gb4Cer. UDP-D-galactose + Globoside <=> UDP + IV4-alpha-Gal-Gb4Cer (R11376, EC 2.4.1.228). Catalysed by lactosylceramide 4-alpha-galactosyltransferase: 106770172, 106775580.
NORint => NOR2 antigen. UDP-D-galactose + NORint <=> UDP + NOR2 antigen (R11377, EC 2.4.1.228). Catalysed by lactosylceramide 4-alpha-galactosyltransferase: 106770172, 106775580.

Name of this pathway: Glycosphingolipid biosynthesis - globo and isoglobo series - Vigna radiata (mung bean)
KEGG pathway vra00603
Class: Metabolism > Glycan biosynthesis and metabolism
